Regulon: LPERR02G27530 targets (part 3 of 4)
Species: Leersia perrieri
Database: PlantRegMap
Method: promoter scan with the factor's binding motif, no further support

Genes with the motif in their promoter, continued:
LPERR05G21450, LPERR05G21460, LPERR05G21500, LPERR05G21570, LPERR05G21580, LPERR05G21670, LPERR05G21720, LPERR05G21760, LPERR05G21790, LPERR05G21840, LPERR05G21860, LPERR05G21870, LPERR05G21880, LPERR05G21900, LPERR05G22040, LPERR05G22090, LPERR05G22290, LPERR05G22300, LPERR05G22310, LPERR05G22350, LPERR05G22430, LPERR05G22460, LPERR05G22520, LPERR05G22530, LPERR05G22550,
LPERR05G22560, LPERR05G22570, LPERR05G22580, LPERR05G22620, LPERR05G22750, LPERR05G22760, LPERR05G22830, LPERR05G23030, LPERR05G23060, LPERR05G23070, LPERR05G23110, LPERR05G23140, LPERR05G23150, LPERR05G23160, LPERR05G23210, LPERR05G23220, LPERR05G23280, LPERR05G23360, LPERR05G23470, LPERR05G23480, LPERR05G23570, LPERR05G23580, LPERR05G23620, LPERR05G23640, LPERR05G23650,
LPERR05G23710, LPERR05G23770, LPERR05G23870, LPERR05G23880, LPERR05G23910, LPERR06G00010, LPERR06G00050, LPERR06G00070, LPERR06G00080, LPERR06G00150, LPERR06G00170, LPERR06G00190, LPERR06G00220, LPERR06G00230, LPERR06G00250, LPERR06G00270, LPERR06G00300, LPERR06G00330, LPERR06G00460, LPERR06G00500, LPERR06G00530, LPERR06G00550, LPERR06G00660, LPERR06G00690, LPERR06G00730,
LPERR06G00810, LPERR06G00910, LPERR06G00930, LPERR06G00950, LPERR06G01010, LPERR06G01020, LPERR06G01060, LPERR06G01090, LPERR06G01110, LPERR06G01160, LPERR06G01180, LPERR06G01230, LPERR06G01280, LPERR06G01320, LPERR06G01420, LPERR06G01430, LPERR06G01460, LPERR06G01490, LPERR06G01500, LPERR06G01550, LPERR06G01560, LPERR06G01570, LPERR06G01640, LPERR06G01670, LPERR06G01720,
LPERR06G01740, LPERR06G01800, LPERR06G01830, LPERR06G01840, LPERR06G02010, LPERR06G02100, LPERR06G02110, LPERR06G02150, LPERR06G02180, LPERR06G02190, LPERR06G02200, LPERR06G02230, LPERR06G02240, LPERR06G02290, LPERR06G02310, LPERR06G02320, LPERR06G02330, LPERR06G02340, LPERR06G02420, LPERR06G02450, LPERR06G02490, LPERR06G02500, LPERR06G02510, LPERR06G02650, LPERR06G02670,
LPERR06G02680, LPERR06G02710, LPERR06G02780, LPERR06G02820, LPERR06G02860, LPERR06G02960, LPERR06G02990, LPERR06G03000, LPERR06G03140, LPERR06G03150, LPERR06G03170, LPERR06G03180, LPERR06G03210, LPERR06G03280, LPERR06G03320, LPERR06G03340, LPERR06G03360, LPERR06G03370, LPERR06G03380, LPERR06G03400, LPERR06G03410, LPERR06G03450, LPERR06G03460, LPERR06G03470, LPERR06G03590,
LPERR06G03600, LPERR06G03640, LPERR06G03650, LPERR06G03670, LPERR06G03680, LPERR06G03690, LPERR06G03740, LPERR06G03850, LPERR06G03890, LPERR06G04000, LPERR06G04030, LPERR06G04070, LPERR06G04090, LPERR06G04150, LPERR06G04170, LPERR06G04190, LPERR06G04210, LPERR06G04220, LPERR06G04260, LPERR06G04520, LPERR06G04530, LPERR06G04640, LPERR06G04650, LPERR06G04670, LPERR06G04700,
LPERR06G04740, LPERR06G04850, LPERR06G04920, LPERR06G04960, LPERR06G04980, LPERR06G04990, LPERR06G05030, LPERR06G05210, LPERR06G05220, LPERR06G05280, LPERR06G05290, LPERR06G05300, LPERR06G05390, LPERR06G05400, LPERR06G05430, LPERR06G05460, LPERR06G05470, LPERR06G05490, LPERR06G05520, LPERR06G05610, LPERR06G05630, LPERR06G05700, LPERR06G05710, LPERR06G05720, LPERR06G05730,
LPERR06G05750, LPERR06G05790, LPERR06G05840, LPERR06G05890, LPERR06G05900, LPERR06G05910, LPERR06G05920, LPERR06G05950, LPERR06G05990, LPERR06G06040, LPERR06G06070, LPERR06G06100, LPERR06G06170, LPERR06G06190, LPERR06G06200, LPERR06G06290, LPERR06G06300, LPERR06G06310, LPERR06G06320, LPERR06G06340, LPERR06G06380, LPERR06G06490, LPERR06G06820, LPERR06G06840, LPERR06G06940,
LPERR06G06960, LPERR06G07070, LPERR06G07090, LPERR06G07100, LPERR06G07120, LPERR06G07250, LPERR06G07300, LPERR06G07360, LPERR06G07390, LPERR06G07400, LPERR06G07540, LPERR06G07560, LPERR06G07570, LPERR06G07620, LPERR06G07680, LPERR06G07760, LPERR06G07770, LPERR06G07900, LPERR06G07910, LPERR06G07950, LPERR06G08070, LPERR06G08080, LPERR06G08160, LPERR06G08190, LPERR06G08240,
LPERR06G08270, LPERR06G08300, LPERR06G08310, LPERR06G08320, LPERR06G08340, LPERR06G08370, LPERR06G08420, LPERR06G08450, LPERR06G08620, LPERR06G08650, LPERR06G08800, LPERR06G08820, LPERR06G08940, LPERR06G08960, LPERR06G09020, LPERR06G09060, LPERR06G09070, LPERR06G09140, LPERR06G09150, LPERR06G09170, LPERR06G09190, LPERR06G09220, LPERR06G09240, LPERR06G09260, LPERR06G09270,
LPERR06G09450, LPERR06G09460, LPERR06G09480, LPERR06G09520, LPERR06G09540, LPERR06G09550, LPERR06G09560, LPERR06G09590, LPERR06G09620, LPERR06G09650, LPERR06G09700, LPERR06G09710, LPERR06G09720, LPERR06G09780, LPERR06G09860, LPERR06G09960, LPERR06G10050, LPERR06G10100, LPERR06G10220, LPERR06G10290, LPERR06G10330, LPERR06G10360, LPERR06G10390, LPERR06G10410, LPERR06G10570,
LPERR06G10630, LPERR06G10640, LPERR06G10660, LPERR06G10690, LPERR06G10740, LPERR06G10810, LPERR06G10830, LPERR06G10870, LPERR06G11040, LPERR06G11050, LPERR06G11060, LPERR06G11130, LPERR06G11170, LPERR06G11180, LPERR06G11280, LPERR06G11310, LPERR06G11350, LPERR06G11390, LPERR06G11400, LPERR06G11550, LPERR06G11610, LPERR06G11640, LPERR06G11660, LPERR06G11700, LPERR06G11810,
LPERR06G11860, LPERR06G11980, LPERR06G12070, LPERR06G12260, LPERR06G12320, LPERR06G12400, LPERR06G12440, LPERR06G12500, LPERR06G12550, LPERR06G12560, LPERR06G12570, LPERR06G12580, LPERR06G12700, LPERR06G12740, LPERR06G12760, LPERR06G12780, LPERR06G12790, LPERR06G12920, LPERR06G13030, LPERR06G13100, LPERR06G13160, LPERR06G13180, LPERR06G13190, LPERR06G13200, LPERR06G13220,
LPERR06G13270, LPERR06G13310, LPERR06G13320, LPERR06G13340, LPERR06G13450, LPERR06G13560, LPERR06G13710, LPERR06G13730, LPERR06G13840, LPERR06G13850, LPERR06G13910, LPERR06G13980, LPERR06G13990, LPERR06G14190, LPERR06G14250, LPERR06G14320, LPERR06G14330, LPERR06G14390, LPERR06G14400, LPERR06G14430, LPERR06G14680, LPERR06G14700, LPERR06G14710, LPERR06G14720, LPERR06G14730,
LPERR06G14820, LPERR06G14880, LPERR06G14980, LPERR06G15010, LPERR06G15110, LPERR06G15150, LPERR06G15160, LPERR06G15170, LPERR06G15210, LPERR06G15230, LPERR06G15290, LPERR06G15350, LPERR06G15360, LPERR06G15450, LPERR06G15470, LPERR06G15590, LPERR06G15600, LPERR06G15610, LPERR06G15620, LPERR06G15630, LPERR06G15700, LPERR06G15760, LPERR06G15780, LPERR06G15820, LPERR06G15830,
LPERR06G15870, LPERR06G15890, LPERR06G15930, LPERR06G16050, LPERR06G16230, LPERR06G16250, LPERR06G16300, LPERR06G16310, LPERR06G16330, LPERR06G16360, LPERR06G16380, LPERR06G16390, LPERR06G16400, LPERR06G16410, LPERR06G16470, LPERR06G16560, LPERR06G16580, LPERR06G16610, LPERR06G16680, LPERR06G16690, LPERR06G16760, LPERR06G16790, LPERR06G16800, LPERR06G16850, LPERR06G16910,
LPERR06G17070, LPERR06G17110, LPERR06G17170, LPERR06G17220, LPERR06G17230, LPERR06G17250, LPERR06G17290, LPERR06G17300, LPERR06G17320, LPERR06G17340, LPERR06G17370, LPERR06G17410, LPERR06G17460, LPERR06G17550, LPERR06G17580, LPERR06G17600, LPERR06G17680, LPERR06G17700, LPERR06G17720, LPERR06G17770, LPERR06G17790, LPERR06G17800, LPERR06G17820, LPERR06G17830, LPERR06G17870,
LPERR06G17880, LPERR06G17920, LPERR06G17940, LPERR06G17980, LPERR06G17990, LPERR06G18070, LPERR06G18090, LPERR06G18130, LPERR06G18160, LPERR06G18200, LPERR06G18240, LPERR06G18250, LPERR06G18270, LPERR06G18280, LPERR06G18290, LPERR06G18360, LPERR06G18390, LPERR06G18400, LPERR06G18480, LPERR06G18500, LPERR06G18600, LPERR06G18640, LPERR06G18690, LPERR06G18720, LPERR06G18800,
LPERR06G18820, LPERR06G18890, LPERR06G18920, LPERR06G18930, LPERR06G18940, LPERR06G18970, LPERR06G19010, LPERR06G19030, LPERR06G19090, LPERR06G19110, LPERR06G19180, LPERR06G19200, LPERR06G19210, LPERR06G19370, LPERR06G19380, LPERR06G19440, LPERR06G19460, LPERR06G19490, LPERR06G19560, LPERR06G19590, LPERR06G19610, LPERR06G19670, LPERR06G19710, LPERR06G19770, LPERR06G19810,
LPERR06G19850, LPERR06G19870, LPERR06G19890, LPERR06G19940, LPERR06G19950, LPERR06G19960, LPERR06G20020, LPERR06G20110, LPERR06G20150, LPERR06G20210, LPERR06G20240, LPERR06G20250, LPERR06G20310, LPERR06G20390, LPERR06G20440, LPERR06G20550, LPERR06G20620, LPERR06G20640, LPERR06G20690, LPERR06G20740, LPERR06G20770, LPERR06G20780, LPERR06G20790, LPERR06G20830, LPERR06G20850,
LPERR06G20880, LPERR06G20940, LPERR06G20990, LPERR06G21030, LPERR06G21100, LPERR06G21110, LPERR06G21220, LPERR06G21260, LPERR06G21350, LPERR06G21360, LPERR06G21370, LPERR06G21420, LPERR06G21440, LPERR06G21450, LPERR06G21660, LPERR06G21740, LPERR06G21770, LPERR06G21790, LPERR06G21800, LPERR06G21820, LPERR06G21860, LPERR06G21880, LPERR06G21890, LPERR06G21900, LPERR06G21950,
LPERR06G21980, LPERR06G22060, LPERR06G22070, LPERR06G22140, LPERR06G22210, LPERR06G22220, LPERR06G22240, LPERR06G22270, LPERR06G22290, LPERR06G22300, LPERR06G22340, LPERR06G22360, LPERR06G22370, LPERR06G22440, LPERR06G22450, LPERR06G22520, LPERR06G22540, LPERR06G22570, LPERR06G22580, LPERR06G22620, LPERR06G22680, LPERR06G22700, LPERR06G22710, LPERR06G22720, LPERR06G22760,
LPERR06G22790, LPERR06G22820, LPERR06G22900, LPERR06G22910, LPERR06G22980, LPERR06G23060, LPERR06G23110, LPERR06G23190, LPERR06G23210, LPERR06G23250, LPERR06G23260, LPERR06G23270, LPERR06G23350, LPERR06G23380, LPERR06G23430, LPERR06G23490, LPERR06G23510, LPERR06G23550, LPERR06G23560, LPERR06G23610, LPERR06G23620, LPERR06G23630, LPERR06G23690, LPERR06G23700, LPERR06G23760,
LPERR06G23780, LPERR06G23810, LPERR06G23850, LPERR07G00030, LPERR07G00100, LPERR07G00110, LPERR07G00140, LPERR07G00150, LPERR07G00170, LPERR07G00230, LPERR07G00250, LPERR07G00300, LPERR07G00310, LPERR07G00370, LPERR07G00390, LPERR07G00430, LPERR07G00460, LPERR07G00490, LPERR07G00530, LPERR07G00540, LPERR07G00550, LPERR07G00560, LPERR07G00590, LPERR07G00610, LPERR07G00630,
LPERR07G00720, LPERR07G00750, LPERR07G00760, LPERR07G00910, LPERR07G00950, LPERR07G01040, LPERR07G01120, LPERR07G01130, LPERR07G01140, LPERR07G01400, LPERR07G01500, LPERR07G01520, LPERR07G01580, LPERR07G01650, LPERR07G01660, LPERR07G01670, LPERR07G01680, LPERR07G01710, LPERR07G01730, LPERR07G01800, LPERR07G01940, LPERR07G02080, LPERR07G02090, LPERR07G02110, LPERR07G02130,
LPERR07G02160, LPERR07G02170, LPERR07G02190, LPERR07G02200, LPERR07G02220, LPERR07G02240, LPERR07G02290, LPERR07G02310, LPERR07G02330, LPERR07G02340, LPERR07G02360, LPERR07G02470, LPERR07G02500, LPERR07G02540, LPERR07G02620, LPERR07G02660, LPERR07G02680, LPERR07G02700, LPERR07G02750, LPERR07G02790, LPERR07G02810, LPERR07G02850, LPERR07G02920, LPERR07G02930, LPERR07G02940,
LPERR07G02950, LPERR07G02970, LPERR07G02990, LPERR07G03000, LPERR07G03060, LPERR07G03070, LPERR07G03080, LPERR07G03100, LPERR07G03290, LPERR07G03330, LPERR07G03350, LPERR07G03420, LPERR07G03440, LPERR07G03460, LPERR07G03480, LPERR07G03510, LPERR07G03550, LPERR07G03570, LPERR07G03580, LPERR07G03610, LPERR07G03640, LPERR07G03660, LPERR07G03700, LPERR07G03710, LPERR07G03750,
LPERR07G03800, LPERR07G03810, LPERR07G03820, LPERR07G03850, LPERR07G03860, LPERR07G03900, LPERR07G03950, LPERR07G03990, LPERR07G04000, LPERR07G04060, LPERR07G04090, LPERR07G04140, LPERR07G04180, LPERR07G04310, LPERR07G04330, LPERR07G04340, LPERR07G04360, LPERR07G04370, LPERR07G04380, LPERR07G04400, LPERR07G04530, LPERR07G04540, LPERR07G04580, LPERR07G04620, LPERR07G04640,
LPERR07G04670, LPERR07G04690, LPERR07G04720, LPERR07G04880, LPERR07G04900, LPERR07G04930, LPERR07G04940, LPERR07G04950, LPERR07G04960, LPERR07G04970, LPERR07G05050, LPERR07G05160, LPERR07G05180, LPERR07G05200, LPERR07G05220, LPERR07G05350, LPERR07G05390, LPERR07G05410, LPERR07G05420, LPERR07G05430, LPERR07G05450, LPERR07G05470, LPERR07G05480, LPERR07G05490, LPERR07G05500,
LPERR07G05520, LPERR07G05540, LPERR07G05550, LPERR07G05600, LPERR07G05620, LPERR07G05650, LPERR07G05680, LPERR07G05690, LPERR07G05700, LPERR07G05720, LPERR07G05780, LPERR07G05840, LPERR07G05910, LPERR07G05960, LPERR07G05980, LPERR07G06010, LPERR07G06080, LPERR07G06090, LPERR07G06120, LPERR07G06160, LPERR07G06190, LPERR07G06200, LPERR07G06210, LPERR07G06230, LPERR07G06260,
LPERR07G06280, LPERR07G06290, LPERR07G06320, LPERR07G06330, LPERR07G06350, LPERR07G06440, LPERR07G06480, LPERR07G06510, LPERR07G06530, LPERR07G06580, LPERR07G06620, LPERR07G06640, LPERR07G06670, LPERR07G06680, LPERR07G06750, LPERR07G06760, LPERR07G06780, LPERR07G06790, LPERR07G06800, LPERR07G06810, LPERR07G06820, LPERR07G06850, LPERR07G06870, LPERR07G06880, LPERR07G07050,
LPERR07G07210, LPERR07G07230, LPERR07G07250, LPERR07G07270, LPERR07G07310, LPERR07G07370, LPERR07G07430, LPERR07G07440, LPERR07G07470, LPERR07G07500, LPERR07G07520, LPERR07G07530, LPERR07G07560, LPERR07G07600, LPERR07G07610, LPERR07G07750, LPERR07G07850, LPERR07G07860, LPERR07G07930, LPERR07G07960, LPERR07G07980, LPERR07G08090, LPERR07G08110, LPERR07G08120, LPERR07G08140,
LPERR07G08150, LPERR07G08210, LPERR07G08220, LPERR07G08300, LPERR07G08320, LPERR07G08350, LPERR07G08360, LPERR07G08430, LPERR07G08570, LPERR07G08580, LPERR07G08590, LPERR07G08610, LPERR07G08620, LPERR07G08700, LPERR07G08710, LPERR07G08720, LPERR07G08800, LPERR07G08810, LPERR07G08830, LPERR07G08930, LPERR07G08950, LPERR07G08980, LPERR07G09000, LPERR07G09040, LPERR07G09050,
LPERR07G09060, LPERR07G09120, LPERR07G09170, LPERR07G09200, LPERR07G09230, LPERR07G09260, LPERR07G09350, LPERR07G09380, LPERR07G09390, LPERR07G09420, LPERR07G09440, LPERR07G09470, LPERR07G09480, LPERR07G09590, LPERR07G09640, LPERR07G09660, LPERR07G09670, LPERR07G09680, LPERR07G09740, LPERR07G09850, LPERR07G09860, LPERR07G09940, LPERR07G09950, LPERR07G10030, LPERR07G10040,
LPERR07G10050, LPERR07G10070, LPERR07G10080, LPERR07G10140, LPERR07G10220, LPERR07G10240, LPERR07G10260, LPERR07G10350, LPERR07G10380, LPERR07G10390, LPERR07G10410, LPERR07G10440, LPERR07G10450, LPERR07G10470, LPERR07G10500, LPERR07G10980, LPERR07G10990, LPERR07G11010, LPERR07G11020, LPERR07G11050, LPERR07G11100, LPERR07G11120, LPERR07G11190, LPERR07G11250, LPERR07G11260,
LPERR07G11360, LPERR07G11420, LPERR07G11430, LPERR07G11490, LPERR07G11500, LPERR07G11560, LPERR07G11600, LPERR07G11610, LPERR07G11640, LPERR07G11810, LPERR07G11890, LPERR07G11900, LPERR07G11930, LPERR07G11970, LPERR07G11990, LPERR07G12000, LPERR07G12010, LPERR07G12080, LPERR07G12130, LPERR07G12150, LPERR07G12190, LPERR07G12220, LPERR07G12360, LPERR07G12380, LPERR07G12390,
LPERR07G12430, LPERR07G12460, LPERR07G12490, LPERR07G12510, LPERR07G12600, LPERR07G12610, LPERR07G12670, LPERR07G12690, LPERR07G12720, LPERR07G12760, LPERR07G12790, LPERR07G12970, LPERR07G13010, LPERR07G13020, LPERR07G13060, LPERR07G13070, LPERR07G13110, LPERR07G13130, LPERR07G13160, LPERR07G13170, LPERR07G13180, LPERR07G13200, LPERR07G13210, LPERR07G13220, LPERR07G13230,
LPERR07G13490, LPERR07G13590, LPERR07G13610, LPERR07G13630, LPERR07G13700, LPERR07G13760, LPERR07G13770, LPERR07G13810, LPERR07G13830, LPERR07G13890, LPERR07G13910, LPERR07G13920, LPERR07G13990, LPERR07G14080, LPERR07G14110, LPERR07G14140, LPERR07G14260, LPERR07G14370, LPERR07G14400, LPERR07G14410, LPERR07G14510, LPERR07G14540, LPERR07G14710, LPERR07G14720, LPERR07G14730,
LPERR07G14750, LPERR07G14770, LPERR07G14810, LPERR07G14830, LPERR07G14850, LPERR07G14860, LPERR07G14910, LPERR07G14970, LPERR07G14990, LPERR07G15000, LPERR07G15160, LPERR07G15210, LPERR07G15250, LPERR07G15280, LPERR07G15310, LPERR07G15330, LPERR07G15390, LPERR07G15430, LPERR07G15530, LPERR07G15690, LPERR07G15720, LPERR07G15740, LPERR07G15750, LPERR07G15780, LPERR07G15820,
LPERR07G15830, LPERR07G15850, LPERR07G15920, LPERR07G15940, LPERR07G16030, LPERR07G16060, LPERR07G16170, LPERR07G16180, LPERR07G16310, LPERR07G16320, LPERR07G16340, LPERR07G16390, LPERR07G16480, LPERR07G16510, LPERR07G16530, LPERR07G16550, LPERR07G16590, LPERR07G16650, LPERR07G16670, LPERR07G16770, LPERR07G16800, LPERR07G16970, LPERR07G16980, LPERR07G17040, LPERR07G17060,
LPERR07G17070, LPERR07G17100, LPERR07G17110, LPERR07G17230, LPERR07G17260, LPERR07G17270, LPERR07G17280, LPERR07G17290, LPERR07G17360, LPERR07G17390, LPERR07G17550, LPERR07G17600, LPERR07G17630, LPERR07G17930, LPERR07G17990, LPERR07G18020, LPERR07G18070, LPERR07G18130, LPERR07G18140, LPERR07G18170, LPERR07G18210, LPERR07G18240, LPERR07G18280, LPERR07G18320, LPERR07G18330,
LPERR07G18460, LPERR07G18480, LPERR07G18500, LPERR07G18550, LPERR07G18560, LPERR07G18570, LPERR07G18670, LPERR07G18690, LPERR07G18700, LPERR07G18710, LPERR07G18720, LPERR07G18730, LPERR07G18750, LPERR07G18780, LPERR07G18800, LPERR07G18810, LPERR07G18850, LPERR07G18860, LPERR07G18880, LPERR07G18940, LPERR07G18990, LPERR07G19010, LPERR07G19060, LPERR07G19090, LPERR07G19120,
LPERR07G19150, LPERR07G19170, LPERR07G19190, LPERR07G19290, LPERR07G19320, LPERR07G19340, LPERR07G19470, LPERR07G19480, LPERR07G19490, LPERR07G19570, LPERR07G19650, LPERR07G19700, LPERR07G19750, LPERR07G19780, LPERR07G19790, LPERR07G19820, LPERR07G19890, LPERR07G19920, LPERR07G19970, LPERR07G19990, LPERR07G20000, LPERR07G20010, LPERR07G20020, LPERR07G20030, LPERR07G20050,
LPERR07G20140, LPERR07G20210, LPERR07G20280, LPERR07G20450, LPERR07G20480, LPERR07G20500, LPERR07G20520, LPERR07G20540, LPERR07G20550, LPERR07G20560, LPERR07G20600, LPERR07G20610, LPERR07G20830, LPERR07G20880, LPERR07G20900, LPERR07G20920, LPERR07G20930, LPERR07G20940, LPERR07G20950, LPERR07G20970, LPERR07G20990, LPERR07G21000, LPERR07G21020, LPERR07G21080, LPERR07G21160,
LPERR07G21170, LPERR07G21210, LPERR07G21230, LPERR07G21420, LPERR07G21510, LPERR07G21570, LPERR07G21620, LPERR07G21690, LPERR07G21730, LPERR07G21740, LPERR07G21760, LPERR07G21780, LPERR07G21840, LPERR07G21860, LPERR07G21910, LPERR07G21940, LPERR07G22000, LPERR07G22010, LPERR07G22020, LPERR07G22070, LPERR07G22130, LPERR07G22160, LPERR07G22190, LPERR07G22220, LPERR07G22340,
LPERR07G22430, LPERR07G22440, LPERR07G22450, LPERR07G22460, LPERR07G22480, LPERR07G22540, LPERR07G22620, LPERR07G22670, LPERR07G22710, LPERR07G22740, LPERR07G22760, LPERR07G22770, LPERR07G22780, LPERR07G22910, LPERR07G22970, LPERR07G23060, LPERR07G23240, LPERR07G23260, LPERR07G23340, LPERR07G23370, LPERR07G23400, LPERR07G23500, LPERR07G23520, LPERR07G23570, LPERR07G23700,
LPERR07G23710, LPERR07G23740, LPERR07G23790, LPERR07G23840, LPERR07G23860, LPERR07G23870, LPERR07G23930, LPERR07G23940, LPERR07G23960, LPERR07G23980, LPERR07G24000, LPERR07G24010, LPERR07G24030, LPERR07G24200, LPERR07G24250, LPERR08G00030, LPERR08G00100, LPERR08G00120, LPERR08G00200, LPERR08G00320, LPERR08G00370, LPERR08G00440, LPERR08G00460, LPERR08G00480, LPERR08G00550,
LPERR08G00580, LPERR08G00630, LPERR08G00680, LPERR08G00740, LPERR08G00750, LPERR08G00760, LPERR08G00770, LPERR08G00800, LPERR08G00850, LPERR08G00870, LPERR08G00890, LPERR08G00910, LPERR08G00920, LPERR08G00940, LPERR08G01010, LPERR08G01090, LPERR08G01110, LPERR08G01180, LPERR08G01290, LPERR08G01340, LPERR08G01380, LPERR08G01430, LPERR08G01460, LPERR08G01470, LPERR08G01580,
LPERR08G01610, LPERR08G01620, LPERR08G01640, LPERR08G01690, LPERR08G01700, LPERR08G01710, LPERR08G01730, LPERR08G01820, LPERR08G01920, LPERR08G01940, LPERR08G01950, LPERR08G01960, LPERR08G01980, LPERR08G01990, LPERR08G02010, LPERR08G02020, LPERR08G02110, LPERR08G02140, LPERR08G02180, LPERR08G02240, LPERR08G02250, LPERR08G02260, LPERR08G02280, LPERR08G02290, LPERR08G02300,
LPERR08G02330, LPERR08G02340, LPERR08G02350, LPERR08G02360, LPERR08G02400, LPERR08G02440, LPERR08G02450, LPERR08G02470, LPERR08G02480, LPERR08G02550, LPERR08G02670, LPERR08G02710, LPERR08G02720, LPERR08G02740, LPERR08G02760, LPERR08G02780, LPERR08G02850, LPERR08G02940, LPERR08G03000, LPERR08G03060, LPERR08G03070, LPERR08G03150, LPERR08G03180, LPERR08G03250, LPERR08G03280,
LPERR08G03310, LPERR08G03320, LPERR08G03350, LPERR08G03360, LPERR08G03370, LPERR08G03480, LPERR08G03490, LPERR08G03570, LPERR08G03610, LPERR08G03710, LPERR08G03720, LPERR08G03740, LPERR08G03780, LPERR08G03800, LPERR08G03890, LPERR08G03990, LPERR08G04000, LPERR08G04020, LPERR08G04130, LPERR08G04160, LPERR08G04190, LPERR08G04250, LPERR08G04260, LPERR08G04340, LPERR08G04350,
LPERR08G04370, LPERR08G04380, LPERR08G04390, LPERR08G04420, LPERR08G04450, LPERR08G04540, LPERR08G04550, LPERR08G04560, LPERR08G04580, LPERR08G04650, LPERR08G04680, LPERR08G04690, LPERR08G04720, LPERR08G04740, LPERR08G04810, LPERR08G04830, LPERR08G04840, LPERR08G04910, LPERR08G04940, LPERR08G04960, LPERR08G04970, LPERR08G05010, LPERR08G05030, LPERR08G05050, LPERR08G05090,
LPERR08G05120, LPERR08G05160, LPERR08G05170, LPERR08G05200, LPERR08G05220, LPERR08G05290, LPERR08G05310, LPERR08G05330, LPERR08G05400, LPERR08G05410, LPERR08G05420, LPERR08G05480, LPERR08G05510, LPERR08G05540, LPERR08G05630, LPERR08G05650, LPERR08G05790, LPERR08G05810, LPERR08G05830, LPERR08G05840, LPERR08G05920, LPERR08G05950, LPERR08G05970, LPERR08G06050, LPERR08G06060,
LPERR08G06090, LPERR08G06100, LPERR08G06110, LPERR08G06130, LPERR08G06140, LPERR08G06250, LPERR08G06280, LPERR08G06370, LPERR08G06520, LPERR08G06530, LPERR08G06590, LPERR08G06640, LPERR08G06670, LPERR08G06680, LPERR08G06760, LPERR08G06790, LPERR08G06800, LPERR08G06810, LPERR08G06820, LPERR08G06910, LPERR08G06920, LPERR08G06930, LPERR08G07100, LPERR08G07120, LPERR08G07180,
LPERR08G07200, LPERR08G07300, LPERR08G07350, LPERR08G07420, LPERR08G07440, LPERR08G07470, LPERR08G07540, LPERR08G07560, LPERR08G07610, LPERR08G07620, LPERR08G07650, LPERR08G07680, LPERR08G07750, LPERR08G07810, LPERR08G07820, LPERR08G07840, LPERR08G07930, LPERR08G08020, LPERR08G08030, LPERR08G08040, LPERR08G08110, LPERR08G08120, LPERR08G08210, LPERR08G08250, LPERR08G08300,
LPERR08G08310, LPERR08G08320, LPERR08G08340, LPERR08G08360, LPERR08G08430, LPERR08G08500, LPERR08G08520, LPERR08G08620, LPERR08G08630, LPERR08G08670, LPERR08G08700, LPERR08G08800, LPERR08G08840, LPERR08G08900, LPERR08G08910, LPERR08G08930, LPERR08G08940, LPERR08G09020, LPERR08G09080, LPERR08G09120, LPERR08G09130, LPERR08G09160, LPERR08G09210, LPERR08G09250, LPERR08G09280,
LPERR08G09320, LPERR08G09360, LPERR08G09420, LPERR08G09460, LPERR08G09590, LPERR08G09600, LPERR08G09610, LPERR08G09680, LPERR08G09690, LPERR08G09700, LPERR08G09740, LPERR08G09800, LPERR08G09990, LPERR08G10010, LPERR08G10020, LPERR08G10040, LPERR08G10090, LPERR08G10170, LPERR08G10190, LPERR08G10230, LPERR08G10250, LPERR08G10270, LPERR08G10280, LPERR08G10370, LPERR08G10390,
LPERR08G10480, LPERR08G10730, LPERR08G10840, LPERR08G10870, LPERR08G10880, LPERR08G10910, LPERR08G10950, LPERR08G10990, LPERR08G11000, LPERR08G11040, LPERR08G11120, LPERR08G11410, LPERR08G11420, LPERR08G11430, LPERR08G11490, LPERR08G11530, LPERR08G11570, LPERR08G11580, LPERR08G11630, LPERR08G11640, LPERR08G11680, LPERR08G11710, LPERR08G11730, LPERR08G11780, LPERR08G11820,
LPERR08G11880, LPERR08G11890, LPERR08G11900, LPERR08G12000, LPERR08G12060, LPERR08G12070, LPERR08G12090, LPERR08G12110, LPERR08G12160, LPERR08G12190, LPERR08G12210, LPERR08G12220, LPERR08G12240, LPERR08G12280, LPERR08G12350, LPERR08G12360, LPERR08G12380, LPERR08G12410, LPERR08G12420, LPERR08G12460, LPERR08G12510, LPERR08G12540, LPERR08G12550, LPERR08G12560, LPERR08G12580,
LPERR08G12590, LPERR08G12620, LPERR08G12660, LPERR08G12670, LPERR08G12680, LPERR08G12690, LPERR08G12700, LPERR08G12710, LPERR08G12730, LPERR08G12790, LPERR08G12820, LPERR08G12840, LPERR08G12900, LPERR08G12910, LPERR08G12920, LPERR08G12980, LPERR08G13020, LPERR08G13060, LPERR08G13090, LPERR08G13110, LPERR08G13140, LPERR08G13150, LPERR08G13160, LPERR08G13180, LPERR08G13210,
LPERR08G13230, LPERR08G13280, LPERR08G13290, LPERR08G13300, LPERR08G13330, LPERR08G13340, LPERR08G13480, LPERR08G13510, LPERR08G13600, LPERR08G13610, LPERR08G13700, LPERR08G13720, LPERR08G13770, LPERR08G13810, LPERR08G13830, LPERR08G13860, LPERR08G13890, LPERR08G13900, LPERR08G13910, LPERR08G14000, LPERR08G14010, LPERR08G14040, LPERR08G14050, LPERR08G14100, LPERR08G14110,
LPERR08G14210, LPERR08G14230, LPERR08G14280, LPERR08G14300, LPERR08G14310, LPERR08G14350, LPERR08G14360, LPERR08G14370, LPERR08G14400, LPERR08G14430, LPERR08G14480, LPERR08G14570, LPERR08G14610, LPERR08G14650, LPERR08G14700, LPERR08G14750, LPERR08G14830, LPERR08G14840, LPERR08G14880, LPERR08G14890, LPERR08G14970, LPERR08G15060, LPERR08G15110, LPERR08G15180, LPERR08G15220,
LPERR08G15240, LPERR08G15280, LPERR08G15360, LPERR08G15370, LPERR08G15410, LPERR08G15440, LPERR08G15460, LPERR08G15500, LPERR08G15510, LPERR08G15540, LPERR08G15770, LPERR08G15790, LPERR08G15840, LPERR08G15890, LPERR08G15900, LPERR08G15960, LPERR08G15970, LPERR08G15990, LPERR08G16020, LPERR08G16060, LPERR08G16080, LPERR08G16140, LPERR08G16540, LPERR08G16560, LPERR08G16590,
LPERR08G16620, LPERR08G16780, LPERR08G16790, LPERR08G16830, LPERR08G16840, LPERR08G16970, LPERR08G17010, LPERR08G17020, LPERR08G17030, LPERR08G17240, LPERR08G17340, LPERR08G17400, LPERR08G17440, LPERR08G17450, LPERR08G17490, LPERR08G17520, LPERR08G17640, LPERR08G17650, LPERR08G17670, LPERR08G17720, LPERR08G17800, LPERR08G17830, LPERR08G17880, LPERR08G17890, LPERR08G17910,
LPERR08G18000, LPERR08G18010, LPERR08G18070, LPERR08G18140, LPERR08G18200, LPERR08G18310, LPERR08G18350, LPERR08G18400, LPERR08G18440, LPERR08G18470, LPERR08G18610, LPERR08G18650, LPERR08G18680, LPERR08G18760, LPERR08G18770, LPERR08G18800, LPERR08G18860, LPERR08G18940, LPERR08G18990, LPERR08G19110, LPERR08G19120, LPERR08G19130, LPERR08G19180, LPERR08G19270, LPERR08G19290,
LPERR08G19300, LPERR08G19320, LPERR08G19340, LPERR08G19380, LPERR08G19390, LPERR08G19400, LPERR08G19420, LPERR08G19460, LPERR08G19470, LPERR08G19500, LPERR08G19510, LPERR08G19570, LPERR08G19580, LPERR08G19590, LPERR08G19640, LPERR08G19670, LPERR08G19710, LPERR08G20020, LPERR08G20030, LPERR08G20110, LPERR08G20130, LPERR08G20170, LPERR08G20180, LPERR08G20240, LPERR08G20470,
LPERR08G20500, LPERR08G20510, LPERR08G20600, LPERR08G20610, LPERR08G20670, LPERR08G20680, LPERR08G20690, LPERR08G20750, LPERR08G20790, LPERR08G20800, LPERR09G00100, LPERR09G00180, LPERR09G00190, LPERR09G00210, LPERR09G00230, LPERR09G00240, LPERR09G00260, LPERR09G00320, LPERR09G00390, LPERR09G00400, LPERR09G00490, LPERR09G00620, LPERR09G00650, LPERR09G00670, LPERR09G00940
